Transport, Outer Membrane in Arthrobacter cupressi CGMCC 1 10783
Subsystem of EMBL GEMs Arthrobacter cupressi CGMCC 1 10783, a genome-scale metabolic model of Arthrobacter cupressi CGMCC 1 10783. It holds 7 reactions and 1 gene.
The model file names no subsystems; reactions are grouped by the subsystem or pathway that their identifiers have in BiGG, VMH, KEGG or MetaCyc, so a group may be only a fragment of its pathway.

1. 3OXOADPt LPAREN ex RPAREN (3OXOADPt_ex)
   3-Oxoadipate [extracellular space] <=> 3-Oxoadipate [periplasm]

2. 4-hydroxybenzaldehyde transport via diffusion (extracellular to periplasm) (4HBALDtex)
   4-Hydroxybenzaldehyde [extracellular space] <=> 4-Hydroxybenzaldehyde [periplasm]

3. Benzaldehyde transport via diffusion (Extra-organism to periplasm) (BZALtex)
   Benzaldehyde [periplasm] <=> Benzaldehyde [extracellular space]

4. Benzoate transport via diffusion (extracellular to periplasm) (BZtex)
   Benzoate [extracellular space] <=> Benzoate [periplasm]

5. 4-hydroxyphenylacetate transport via diffusion (extracellular to periplasm) (HPAtex)
   4-Hydroxyphenylacetate [extracellular space] <=> 4-Hydroxyphenylacetate [periplasm]
   Genes: WP_074588956.1

6. Isobutyrate transport via diffusion (extracellular to periplasm) (IBTtex)
   Isobutyrate [extracellular space] <=> Isobutyrate [periplasm]

7. Protoheme transport irreversible out via diffusion (periplasm to extracellular) (PHEMEtiex)
   Protoheme [periplasm] => Protoheme [extracellular space]